Lipid IV(A) biosynthesis in Massilia eurypsychrophila

Class: Glycolipid biosynthesis. Proteins placed by automatic annotation (unreviewed entries).

Sub-pathway: lipid IV(A) from (3R)-3-hydroxytetradecanoyl-[acyl-carrier-protein] and UDP-N-acetyl-alpha-D-glucosamine
Step 1 of 6: acyl-[acyl-carrier-protein]--UDP-N-acetylglucosamine O-acyltransferase (EC 2.3.1.129). Genes: lpxA (CR105_07445, A0A2G8TIM5)
  a (3R)-hydroxyacyl-[ACP] + UDP-N-acetyl-alpha-D-glucosamine = a UDP-3-O-[(3R)-3-hydroxyacyl]-N-acetyl-alpha-D-glucosamine + holo-[ACP] [RHEA:67812]
Step 2 of 6: UDP-3-O-acyl-N-acetylglucosamine deacetylase (EC 3.5.1.108). Genes: lpxC (CR105_09030, A0A2G8TH08)
  a UDP-3-O-[(3R)-3-hydroxyacyl]-N-acetyl-alpha-D-glucosamine + H2O = a UDP-3-O-[(3R)-3-hydroxyacyl]-alpha-D-glucosamine + acetate [RHEA:67816]
Step 4 of 6: UDP-2,3-diacylglucosamine diphosphatase (EC 3.6.1.54). Genes: lpxH (CR105_19615, A0A2G8TB14)
  UDP-2-N,3-O-bis[(3R)-3-hydroxytetradecanoyl]-alpha-D-glucosamine + H2O = 2-N,3-O-bis[(3R)-3-hydroxytetradecanoyl]-alpha-D-glucosaminyl 1-phosphate + UMP + 2 H(+) [RHEA:25213]
Step 6 of 6: tetraacyldisaccharide 4'-kinase (EC 2.7.1.130). Genes: lpxK (CR105_12925, A0A2G8TFH3)
  a lipid A disaccharide + ATP = a lipid IVA + ADP + H(+) [RHEA:67840]
